N(7)-methylguanine-tRNA biosynthesis in Mycolicibacterium llatzerense

Class: tRNA modification. Proteins placed by automatic annotation (unreviewed entries).

Member: tRNA (guanine(46)-N(7))-methyltransferase (EC 2.1.1.33). Genes: trmB (TL10_10560, A0A0D1LM38)
  guanosine(46) in tRNA + S-adenosyl-L-methionine = N(7)-methylguanosine(46) in tRNA + S-adenosyl-L-homocysteine [RHEA:42708]
